Organism: [Eubacterium] siraeum DSM 15702. Proteins placed by automatic annotation (unreviewed entries).

Sub-pathway: dUMP from dCTP (dUTP route)
Step 2 of 2: dUTP diphosphatase (EC 3.6.1.23). Genes: dut (EUBSIR_00839, B0MLZ0)
  dUTP + H2O = dUMP + diphosphate + H(+) [RHEA:10248]

Pathway: dUMP biosynthesis (pyrimidine metabolism) in [Eubacterium] siraeum DSM 15702.
